Organism: Niveomyces insectorum RCEF 264. Proteins placed by automatic annotation (unreviewed entries).

Sub-pathway: malonyl-CoA from acetyl-CoA
Step 1 of 1: biotin carboxylase (EC 6.3.4.14); acetyl-CoA carboxylase (EC 6.4.1.2). Genes: SPI_08220 (A0A167NGT1)
  N(6)-biotinyl-L-lysyl-[protein] + hydrogencarbonate + ATP = N(6)-carboxybiotinyl-L-lysyl-[protein] + ADP + phosphate + H(+) [RHEA:13501]
  hydrogencarbonate + acetyl-CoA + ATP = malonyl-CoA + ADP + phosphate + H(+) [RHEA:11308]

Pathway: malonyl-CoA biosynthesis (lipid metabolism) in Niveomyces insectorum RCEF 264.
